# Ribosome - Methanobacterium alkalithermotolerans
KEGG pathway meme03010
Organism: Methanobacterium alkalithermotolerans (Prokaryotes > Archaea > Methanobacteriota > Methanobacterium)
Genes are placed on KEGG's reference pathway by orthology. The organism may not use every step.
Class: Genetic Information Processing > Translation

[Genes]
- HYG87_09345: 30S ribosomal protein S2 [K02967]
- HYG87_09155: 30S ribosomal protein S3 [K02982]
- HYG87_09290: 30S ribosomal protein S4 [K02986]
- rpsE (HYG87_09230): 30S ribosomal protein S5 [K02988]
- rpsG (HYG87_04225): 30S ribosomal protein S7 [K02992]
- HYG87_09205: 30S ribosomal protein S8 [K02994]
- HYG87_09315: 30S ribosomal protein S9 [K02996]
- HYG87_04210: 30S ribosomal protein S10 [K02946]
- HYG87_09295: 30S ribosomal protein S11 [K02948]
- HYG87_04230: 30S ribosomal protein S12 [K02950]
- HYG87_09285: 30S ribosomal protein S13 [K02952]
- HYG87_09200: 30S ribosomal protein S14 [K02954]
- HYG87_06320: 30S ribosomal protein S15 [K02956]
- HYG87_09175: 30S ribosomal protein S17 [K02961]
- rpsS (HYG87_09145): 30S ribosomal protein S19 [K02965]
- HYG87_07355: 30S ribosomal protein S3ae [K02984]
- HYG87_09190: 30S ribosomal protein S4e [K02987]
- HYG87_00055: 30S ribosomal protein S6e [K02991]
- HYG87_10005: 30S ribosomal protein S8e [K02995]
- HYG87_03340: 30S ribosomal protein S17e [K02962]
- HYG87_07485: 30S ribosomal protein S19e [K02966]
- HYG87_00020: 30S ribosomal protein S24e [K02974]
- HYG87_05755: 30S ribosomal protein S27e [K02978]
- HYG87_00015: 30S ribosomal protein S27ae [K02977]
- HYG87_00075: 30S ribosomal protein S28e [K02979]
- HYG87_07765: 50S ribosomal protein L1 [K02863]
- HYG87_09140: 50S ribosomal protein L2 [K02886]
- rpl3p (HYG87_09125): 50S ribosomal protein L3 [K02906]
- HYG87_09195: 50S ribosomal protein L5 [K02931]
- HYG87_09210: 50S ribosomal protein L6 [K02933]
- HYG87_07770: 50S ribosomal protein L10 [K02864]
- HYG87_07760: 50S ribosomal protein L11 [K02867]
- rpl12p (HYG87_07775): 50S ribosomal protein P1 [K02869]
- HYG87_09310: 50S ribosomal protein L13 [K02871]
- HYG87_09180: 50S ribosomal protein L14 [K02874]
- HYG87_09240: 50S ribosomal protein L15 [K02876]
- HYG87_09225: 50S ribosomal protein L18 [K02881]
- rplV (HYG87_09150): 50S ribosomal protein L22 [K02890]
- HYG87_09135: 50S ribosomal protein L23 [K02892]
- rplX (HYG87_09185): 50S ribosomal protein L24 [K02895]
- rpmC (HYG87_09160): 50S ribosomal protein L29 [K02904]
- rpmD (HYG87_09235): 50S ribosomal protein L30 [K02907]
- HYG87_09130: 50S ribosomal protein L4 [K02930]
- HYG87_00080: 50S ribosomal protein L7ae [K02936]
- rplJ (HYG87_04785): 50S ribosomal protein L16 [K02866]
- HYG87_09270: 50S ribosomal protein L14e [K02875]
- HYG87_02685: 50S ribosomal protein L15e [K02877]
- HYG87_09305: 50S ribosomal protein L18e [K02883]
- HYG87_09220: 50S ribosomal protein L19e [K02885]
- HYG87_05830: 50S ribosomal protein L21e [K02889]
- HYG87_00070: 50S ribosomal protein L24e [K02896]
- HYG87_04240: 50S ribosomal protein L30e [K02908]
- HYG87_07465: 50S ribosomal protein L31e [K02910]
- HYG87_09215: 50S ribosomal protein L32e [K02912]
- HYG87_09260: 50S ribosomal protein L34e [K02915]
- HYG87_02440: 50S ribosomal protein L37e [K02922]
- rpl37A (HYG87_02640): 50S ribosomal protein L37Ae [K02921]
- HYG87_07470: 50S ribosomal protein L39e [K02924]
- HYG87_00330: 50S ribosomal protein L40e [K02927]
- HYG87_05760: 50S ribosomal protein L44e [K02929]
- HYG87_07455: 50S ribosomal protein L18a [K02944]
- HYG87_08140: 23S ribosomal RNA [K01980]
